MapMan bin: Protein homeostasis > ubiquitin-proteasome system > ubiquitin-fold protein conjugation > U-Box E3 ubiquitin ligase activities > group-VII
Species: Solanum tuberosum
Database: MapMan bin assignment (Mercator4 v7, UniTato)
Identifier: 19.2.2.10.7
Parent bin: Protein homeostasis > ubiquitin-proteasome system > ubiquitin-fold protein conjugation > U-Box E3 ubiquitin ligase activities
Child terms with annotated genes: Protein homeostasis > ubiquitin-proteasome system > ubiquitin-fold protein conjugation > U-Box E3 ubiquitin ligase activities > group-VII > bifunctional co-chaperone and E3 ubiquitin ligase *(CHIP) (1)

Protein homeostasis > ubiquitin-proteasome system > ubiquitin-fold protein conjugation > U-Box E3 ubiquitin ligase activities > group-VII > bifunctional co-chaperone and E3 ubiquitin ligase *(CHIP) (1):
Soltu.DM.06G033460
